Organism: Rattus norvegicus (translated from human by orthology)
Evidence: text mining, prediction, high-throughput screens or automatic expansion of pathway diagrams; not curated as such by hand

Text-mined or predicted regulation:
1. Cebpb (CCAAT/enhancer-binding protein beta) induces transcription of [this gene product] [ExTRI; PMID 20529561]
2. Tp53 (Cellular tumor antigen p53) induces transcription of [this gene product] [ExTRI; PMID 17668048]
3. Transcription factors without a cited paper, each regulates transcription of [this gene product]: A0A8I5ZMQ8 [PAZAR, ReMap, DoRothEA confidence B]; A0A8I6AE94, A0A8I6AKC1, A6HTZ6, A6IHA5, A6IQQ6, Hnf4g, Hsf1, Nr2f1, Tcf3, Zbtb16, Zc3h8 [ReMap, DoRothEA confidence D]; A6HJD2, Maff, Nr3c1, Nrf1, Six5 [ENCODE-proximal]; A6IHU9, A6KC47, E2f4, Egr1, Esr1, Fos, Foxa1, Foxp1, Gata2, Gata3, Hnf4a, Mitf, Prdm14, Spi1, Tfap2c [PAZAR, DoRothEA confidence D]; A6IYS9, Rara [HOCOMOCO, ReMap, DoRothEA confidence C]; A6JMJ5 [ENCODE-proximal, ReMap, DoRothEA confidence D]; Ets1 [ENCODE-proximal, PAZAR, DoRothEA confidence D]; Mbd1 [ARACNe-GTEx, ReMap, DoRothEA confidence C]; Zfp263 [ARACNe-GTEx, PAZAR, DoRothEA confidence D]

Target: A0A8I6A879
Identifier: A0A8I6A879